ABC transporters - Ruegeria pomeroyi
KEGG pathway sil02010
Organism: Ruegeria pomeroyi (Prokaryotes > Bacteria > Alphaproteobacteria > Ruegeria)
Projected from a reference pathway through KEGG orthologs, so not all of it need apply to this organism.
Class: Environmental Information Processing > Membrane transport

The ATP-binding cassette (ABC) transporters form one of the largest known protein families, and are widespread in bacteria, archaea, and eukaryotes. They couple ATP hydrolysis to active transport of a wide variety of substrates such as ions, sugars, lipids, sterols, peptides, proteins, and drugs. The structure of a prokaryotic ABC transporter usually consists of three components; typically two integral membrane proteins each having six transmembrane segments, two peripheral proteins that bind and hydrolyze ATP, and a periplasmic (or lipoprotein) substrate-binding protein. Many of the genes for the three components form operons as in fact observed in many bacterial and archaeal genomes. On the other hand, in a typical eukaryotic ABC transporter, the membrane spanning protein and the ATP-binding protein are fused, forming a multi-domain protein with the membrane-spanning domain (MSD) and the nucleotide-binding domain (NBD).

## Interactions and regulation (reference wiring, genes placed by orthology)
* Key: -> activation, -| inhibition, => induced expression, =| repressed expression, --- binding, -+- dissociation, ..> indirect effect, -/- lost interaction, ... state change.
* Orthophosphate is linked to the complex of pstB + pstA + pstC + pstS/SPO0055 [pstS] (relation type not given)
* Tungstate is linked to the complex of SPO1790 [tupC] + SPO1789 [tupB] + SPO1791 [tupA] (relation type not given)
* Orthophosphoric monoester is linked to the complex of phoC + phoE/phnE + phnD (relation type not given)
* Capsular polysaccharide is linked to the complex of kpsT + kpsE (relation type not given)
* Taurine is linked to the complex of tauB + tauC + tauA (relation type not given)
* 4-Amino-5-hydroxymethyl-2-methylpyrimidine/N-Formyl-4-amino-5-aminomethyl-2-methylpyrimidine is linked to the complex of SPO0052 [thiZ] + SPO0053 [thiX] + SPO0050 [thiY] (relation type not given)
* L-Glutamate/L-Aspartate is linked to the complex of gltL + gltJ + gltK + gltI (relation type not given)
* Spermidine/Putrescine is linked to the complex of potA/SPO2006 [potA] + potB/SPO2009 [potB]/SPOA0383 [potB] + SPO1607 [potC]/SPO2008 [potC] + potD/SPO2007 [potD] (relation type not given)
* Fe3+ is linked to the complex of SPO2689 [afuC] + SPO3288 [afuB] + SPO0189 [afuA]/SPO3287 [afuA] (relation type not given)
* Molybdate is linked to the complex of modC + modB + modA (relation type not given)
* L-Amino acid is linked to the complex of SPO0522 [aapP]/SPO2367 [aapP] + SPO0521 [aapM]/SPO2366 [aapM] + SPO0520 [aapQ]/SPO2365 [aapQ] + SPO0519 [aapJ]/SPO2362 [aapJ]/SPO2364 [aapJ] (relation type not given)
* Lipoprotein is linked to the complex of lolD + lolE (relation type not given)
* Putrescine is linked to the complex of potI + potG + potF + potH (relation type not given)
* Lipopolysaccharide is linked to the complex of SPO0079 [lptB] + SPO2454 [lptG] + SPO3780 [lptF] (relation type not given)
* Heme is linked to the complex of ccmA + ccmB + ccmC (relation type not given)
* Maltose/Maltodextrin is linked to SPO1835 [malK] group (SPO1835 [malK], SPO1823 [msmX], SPO3783 [msmX], SPO3784 [msmX]) (relation type not given)
* Betaine/Choline/L-Proline is linked to the complex of opuAA group (opuAA, SPO1132 [proV], SPO1549 [proV], SPO2443 [proV]) + SPO1133 [proW] group (SPO1133 [proW], SPO1550 [proW], SPO2442 [proW], SPOA0233 [proW]) + SPO1131 [proX] group (SPO1131 [proX], SPO1548 [proX], SPO2441 [proX], SPOA0231 [proX]) (relation type not given)
* Galactose oligosaccharide/Cyclomaltodextrin/Maltodextrin is linked to SPO1835 [malK] group (relation type not given)
* L-Valine/L-Leucine/L-Isoleucine is linked to the complex of livF-1 group (livF-1, livF-2, SPO0822 [livF], SPO1017 [livF], SPO1848 [livF], SPO1937 [livF], SPO2532 [livF], SPO3290 [livF], SPO3707 [livF], SPOA0099 [livF]) + livG group (livG, SPO0823 [livG], SPO1018 [livG], SPO1829 [livG], SPO1849 [livG], SPO1938 [livG], SPO2533 [livG], SPO3295 [livG], SPO3706 [livG], SPOA0100 [livG]) + SPO1833 [livM] group (SPO1833 [livM], SPO1850 [livM], SPO1935 [livM], SPO2530 [livM], SPO3292 [livM], SPO3709 [livM], SPOA0097 [livM], SPOA0298 [livM]) + SPO0824 [livH] group (SPO0824 [livH], SPO1020 [livH], SPO1832 [livH], SPO1851 [livH], SPO1936 [livH], SPO2531 [livH], SPO3294 [livH], SPO3708 [livH], SPOA0098 [livH], SPOA0299 [livH]) + SPO0825 [livK] group (SPO0825 [livK], SPO1021 [livK], SPO1552 [livK], SPO1830 [livK], SPO1846 [livK], SPO1939 [livK], SPO2534 [livK], SPO3291 [livK], SPO3705 [livK], SPOA0101 [livK], SPOA0300 [livK]) (relation type not given)
* Melibiose/Raffinose/Isomaltotriose is linked to the complex of SPO1823 [msmX]/SPO3783 [msmX]/SPO3784 [msmX] + SPO1837 [msmG] + SPO1838 [msmF] + SPO1839 [msmE] (relation type not given)
* Mannitol/D-Sorbitol is linked to SPO1835 [malK] group (relation type not given)
* Urea is linked to the complex of SPO1493 [urtE]/SPO1707 [urtE] + SPO1707a [urtD] + SPO1492 [urtC]/SPO1708 [urtC] + SPO1491 [urtB]/SPO1709 [urtB] + SPO1490 [urtA]/SPO1710 [urtA] (relation type not given)
* Sucrose/Maltose/alpha,alpha-Trehalose is linked to SPO1823 [msmX]/SPO3783 [msmX]/SPO3784 [msmX] (relation type not given)
* alpha,alpha-Trehalose/Maltose is linked to SPO1835 [malK] (relation type not given)
* Cellobiose is linked to SPO1823 [msmX]/SPO3783 [msmX]/SPO3784 [msmX] (relation type not given)
* alpha-1,5-L-Arabinobiose/alpha-1,5-L-Arabinotriose/alpha-1,5-L-Arabinotetraose is linked to SPO1823 [msmX]/SPO3783 [msmX]/SPO3784 [msmX] (relation type not given)
* Chitobiose is linked to SPO1823 [msmX]/SPO3783 [msmX]/SPO3784 [msmX] (relation type not given)
* Phospholipid is linked to the complex of SPO2672 [mlaF] + SPO2671 [mlaE] + SPO3726 [mlaC] + SPO1007 [mlaD] (relation type not given)
* D-Glucose/D-Mannose is linked to SPO1823 [msmX]/SPO3783 [msmX]/SPO3784 [msmX] (relation type not given)
* Adenosine/Inosine/Uridine is linked to the complex of SPO0379 [bmpA]/SPO0648 [bmpA]/SPO2802 [bmpA] + SPO0376 [nupC]/SPO0649 [nupC]/SPO2805 [nupC] + SPO0378 [nupA]/SPO0651 [nupA]/SPO2803 [nupA] + SPO0377 [nupB]/SPO0650 [nupB]/SPO2804 [nupB] (relation type not given)
* Zinc cation is linked to the complex of znuC + znuB + znuA (relation type not given)
* Zinc cation/Manganese/Fe2+ is linked to the complex of sitB + sitD + sitC + sitA (relation type not given)
* D-Xylose is linked to the complex of xylG + xylH + xylF (relation type not given)
* AI-2/D-Ribose/D-Xylose is linked to the complex of rbsA/SPOA0255 [rbsA] + rbsC-1/rbsC-2 + SPOA0256 [rbsB] (relation type not given)
* Biotin is linked to SPO2302 [bioY]/SPO3339 [bioY] (relation type not given)
* Biotin is linked to SPO2302 [bioY]/SPO3339 [bioY] (relation type not given)
* sn-Glycerol 3-phosphate is linked to the complex of upgC + ugpE + ugpA + ugpB (relation type not given)
* Glycerol is linked to the complex of SPO0609 [glpS] + SPO0612 [glpQ] + SPO0611 [glpP] + SPO0608 [glpV] + SPO0610 [glpT] (relation type not given)

## Genes
* SPO1791: sulfate/tungstate uptake family ABC transporter, periplasmic substrate-binding protein [K05772]
* SPO1789: sulfate/tungstate uptake family ABC transporter, permease protein [K05773]
* SPO1790: sulfate/tungstate uptake family ABC transporter, ATP-binding protein [K06857; EC 7.3.2.6]
* tauA (SPO0674): taurine ABC transporter, periplasmic taurine-binding protein [K15551]
* tauC (SPO0676): taurine ABC transporter, permease protein [K15552]
* tauB (SPO0675): taurine ABC transporter, ATP-binding protein [K10831; EC 7.6.2.7]
* SPO0050: ABC transporter, periplasmic substrate-binding protein [K15598]
* SPO0053: ABC transporter, permease protein [K15599]
* SPO0052: ABC transporter, ATP-binding protein [K15600]
* modA (SPO0699): molybdate ABC transporter, periplasmic molybdate-binding protein [K02020]
* modB (SPO0698): molybdate ABC transporter, permease protein [K02018]
* modC (SPO0697): molybdate ABC transporter, ATP-binding protein [K02017; EC 7.3.2.5]
* SPO0189: hypothetical protein [K02012]
* SPO3287: ferric iron ABC transporter, periplasmic ferric iron-binding protein [K02012]
* SPO3288: ferric iron ABC transporter, permease protein [K02011]
* SPO2689: iron ABC transporter, ATP-binding protein, putative [K02010; EC 7.2.2.7]
* potD (SPO1606): spermidine/putrescine ABC transporter, periplasmic substrate-binding protein [K11069]
* SPO2007: spermidine/putrescine ABC transporter, periplasmic substrate-binding protein [K11069]
* SPO1607: spermidine/putrescine ABC transporter, permease protein [K11070]
* SPO2008: spermidine/putrescine ABC transporter, permease protein [K11070]
* potB (SPO1608): spermidine/putrescine ABC transporter, permease protein [K11071]
* SPO2009: spermidine/putrescine ABC transporter, permease protein [K11071]
* SPOA0383: spermidine/putrescine ABC transporter, permease protein [K11071]
* potA (SPO1609): spermidine/putrescine ABC transporter, ATP-binding component [K11072; EC 7.6.2.11]
* SPO2006: spermidine/putrescine ABC transporter, ATP-binding protein [K11072; EC 7.6.2.11]
* potF (SPO3469): putrescine ABC transporter, periplasmic putrescine-binding protein [K11073]
* potI (SPO3466): putrescine ABC transporter, permease protein [K11074]
* potH (SPO3467): putrescine ABC transporter, permease protein [K11075]
* potG (SPO3468): putrescine ABC transporter, ATP-binding protein [K11076; EC 7.6.2.16]
* SPO1131: glycine betaine/proline ABC transporter, periplasmic substrate-binding protein [K02002]
* SPO1548: glycine betaine/proline ABC transporter, periplasmic substrate-binding protein [K02002]
* SPO2441: glycine betaine/proline ABC transporter, periplasmic glycine betaine/proline-binding protein [K02002]
* SPOA0231: glycine betaine/proline ABC transporter, periplasmic substrate-binding protein [K02002]
* SPO1133: glycine betaine/proline ABC transporter, permease protein [K02001]
* SPO1550: glycine betaine/proline ABC transporter, permease protein [K02001]
* SPO2442: glycine betaine/proline ABC transporter, permease protein [K02001]
* SPOA0233: glycine betaine/proline ABC transporter, permease protein, putative [K02001]
* SPO1132: glycine betaine/proline ABC transporter, ATP-binding protein [K02000; EC 7.6.2.9]
* SPO1549: glycine betaine/proline ABC transporter, ATP-binding protein [K02000; EC 7.6.2.9]
* SPO2443: glycine betaine/proline ABC transporter, ATP-binding protein [K02000; EC 7.6.2.9]
* opuAA (SPOA0232): glycine betaine/proline ABC transporter, ATP-binding protein [K02000; EC 7.6.2.9]
* SPO1835: sugar ABC transporter, ATP-binding protein [K10111; EC 7.5.2.-]
* SPO1823: sugar ABC transporter, ATP-binding protein [K10112; EC 7.5.2.-]
* SPO3783: sugar ABC transporter, ATP-binding protein [K10112; EC 7.5.2.-]
* SPO3784: sugar ABC transporter, ATP-binding protein [K10112; EC 7.5.2.-]
* SPO1839: sugar ABC transporter, periplasmic sugar-binding protein [K10117]
* SPO1838: sugar ABC transporter, permease protein [K10118]
* SPO1837: sugar ABC transporter, permease protein [K10119]
* SPO3726: toluene tolerance family protein [K07323]
* SPO1007: hypothetical protein [K02067]
* SPO2671: membrane protein [K02066]
* SPO2672: ABC transporter, ATP-binding protein [K02065]
* SPO0379: sugar ABC transporter, periplasmic sugar-binding protein [K07335]
* SPO0648: bmp family protein [K07335]
* SPO2802: bmp family protein [K07335]
* SPO0377: sugar ABC transporter, permease protein [K23535]
* SPO0650: sugar ABC transporter, permease protein [K23535]
* SPO2804: sugar ABC transporter, permease protein [K23535]
* SPO0376: sugar ABC transporter, permease protein [K23536]
* SPO0649: sugar ABC transporter, permease protein [K23536]
* SPO2805: sugar ABC transporter, permease protein [K23536]
* SPO0378: sugar ABC transporter, ATP-binding protein [K23537]
* SPO0651: sugar ABC transporter, ATP-binding protein [K23537]
* SPO2803: sugar ABC transporter, ATP-binding protein [K23537]
* SPOA0256: ribose ABC transporter, periplasmic ribose-binding protein [K10439]
* rbsC-1 (SPOA0254): ribose ABC transporter, permease protein [K10440]
* rbsC-2 (SPOA0257): ribose ABC transporter, permease protein [K10440]
* SPOA0255: sugar ABC transporter, ATP binding protein [K10441; EC 7.5.2.7]
* rbsA (SPOA0258): ribose ABC transporter, ATP-binding protein [K10441; EC 7.5.2.7]
* xylF (SPO0861): xylose ABC transporter, periplasmic xylose-binding protein [K10543]
* xylH (SPO0862): xylose ABC transporter, permease protein [K10544]
* xylG (SPO0863): xylose ABC transporter, ATP-binding protein [K10545; EC 7.5.2.10]
* SPO0608: sugar ABC transporter, periplasmic sugar-binding protein [K17321]
* SPO0611: sugar ABC transporter, permease protein [K17322]
* SPO0612: sugar ABC transporter, permease protein [K17323]
* SPO0609: sugar ABC transporter, ATP-binding protein [K17324]
* SPO0610: sugar ABC transporter, ATP-binding protein [K17325]
* ugpB (SPO0240): SN-glycerol-3-phosphate ABC transporter, periplasmic SN-glycerol-3-phosphate-binding protein [K05813]
* ugpA (SPO0239): SN-glycerol-3-phosphate ABC transporter, permease protein [K05814]
* ugpE (SPO0238): SN-glycerol-3-phosphate ABC transporter, permease protein [K05815]
* upgC (SPO0237): SN-glycerol-3-phosphate ABC transporter, ATP-binding protein [K05816; EC 7.6.2.10]
* SPO0055: OmpA domain protein [K02040]
* pstS (SPO1948): phosphate ABC transporter, periplasmic phosphate-binding protein [K02040]
* pstC (SPO1949): phosphate ABC transporter, permease protein [K02037]
* pstA (SPO1950): phosphate ABC transporter, permease protein [K02038]
* pstB (SPO1951): phosphate ABC transporter, ATP-binding protein [K02036; EC 7.3.2.1]
* phnD (SPO0781): phosphonate ABC transporter, periplasmic phosphonate-binding protein [K02044]
* phoE (SPO0782): phosphonate ABC transporter, permease protein [K02042]
* phnE (SPO0783): phosphonate ABC transporter, permease protein [K02042]
* phoC (SPO0780): phosphonate ABC transporter, ATP-binding protein [K02041; EC 7.3.2.2]
* gltI (SPO2658): glutamate/aspartate ABC transporter, periplasmic substrate-binding protein [K10001]
* gltK (SPO2660): glutamate/aspartate ABC transporter, permease protein [K10002]
* gltJ (SPO2659): glutamate/aspartate ABC transporter, permease protein [K10003]
* gltL (SPO2661): glutamate/aspartate ABC transporter, ATP-binding protein [K10004; EC 7.4.2.1]
* SPO0519: glutamate/glutamine/aspartate/asparagine ABC transporter, periplasmic substrate-binding protein [K09969]
* SPO2362: amino acid ABC transporter, periplasmic amino acid-binding protein [K09969]
* SPO2364: amino acid ABC transporter, periplasmic amino acid-binding protein [K09969]
* SPO0520: glutamate/glutamine/aspartate/asparagine ABC transporter, permease protein [K09970]
* SPO2365: amino acid ABC transporter, permease protein [K09970]
* SPO0521: glutamate/glutamine/aspartate/asparagine ABC transporter, permease protein [K09971]
* SPO2366: amino acid ABC transporter, permease protein [K09971]
* SPO0522: glutamate/glutamine/aspartate/asparagine ABC transporter, ATP-binding protein [K09972; EC 7.4.2.1]
* SPO2367: amino acid ABC transporter, ATP-binding protein [K09972; EC 7.4.2.1]
* SPO0825: branched-chain amino acid ABC transporter, periplasmic substrate-binding protein [K01999]
* SPO1021: branched-chain amino acid ABC transporter, periplasmic substrate-binding protein [K01999]
* SPO1552: ABC transporter, periplasmic substrate-binding protein, putative [K01999]
* SPO1830: branched-chain amino acid ABC transporter, periplasmic branched-chain amino acid binding protein [K01999]
* SPO1846: branched-chain amino acid ABC transporter, periplasmic substrate-binding protein [K01999]
* SPO1939: branched-chain amino acid ABC transporter, periplasmic substrate-binding protein [K01999]
* SPO2534: branched-chain amino acid ABC transporter, periplasmic branched-chain amino acid-binding protein, putative [K01999]
* SPO3291: branched-chain amino acid ABC transporter, periplasmic branched-chain amino acid binding protein, putative [K01999]
* SPO3705: branched-chain amino acid ABC transporter, periplasmic branched-chain amino acid-binding protein [K01999]
* SPOA0101: branched-chain amino acid ABC transporter, periplasmic branched-chain amino acid-binding protein, putative [K01999]
* SPOA0300: branched-chain amino acid ABC transporter, periplasmic branched-chain amino acid-binding protein [K01999]
* SPO0824: branched-chain amino acid ABC transporter, permease protein [K01997]
* SPO1020: branched-chain amino acid ABC transporter, permease protein [K01997]
* SPO1832: branched-chain amino acid ABC transporter, permease protein [K01997]
* SPO1851: branched-chain amino acid ABC transporter, permease protein [K01997]
* SPO1936: branched-chain amino acid ABC transporter, permease protein [K01997]
* SPO2531: branched-chain amino acid ABC transporter, permease protein [K01997]
* SPO3294: branched-chain amino acid ABC transporter, permease protein [K01997]
* SPO3708: branched-chain amino acid ABC transporter, permease protein [K01997]
* SPOA0098: branched-chain amino acid ABC transporter, permease protein [K01997]
* SPOA0299: branched-chain amino acid ABC transporter, permease protein [K01997]
* SPO1833: branched-chain amino acid ABC transporter, permease protein [K01998]
* SPO1850: branched-chain amino acid ABC transporter, permease protein [K01998]
* SPO1935: branched-chain amino acid ABC transporter, permease protein [K01998]
* SPO2530: branched-chain amino acid ABC transporter, permease protein [K01998]
* SPO3292: branched-chain amino acid ABC transporter, permease protein [K01998]
* SPO3709: branched-chain amino acid ABC transporter, permease protein [K01998]
* SPOA0097: branched-chain amino acid ABC transporter, permease protein [K01998]
* SPOA0298: branched-chain amino acid ABC transporter, permease protein [K01998]
* SPO0823: branched-chain amino acid ABC transporter, ATP-binding protein [K01995]
* SPO1018: branched-chain amino acid ABC transporter, ATP-binding protein [K01995]
* SPO1829: branched-chain amino acid ABC transporter, ATP-binding protein [K01995]
* SPO1849: branched-chain amino acid ABC transporter, ATP-binding protein [K01995]
* SPO1938: branched-chain amino acid ABC transporter, ATP-binding protein [K01995]
* SPO2533: branched-chain amino acid ABC transporter, ATP-binding protein [K01995]
* SPO3295: branched-chain amino acid ABC transporter, ATP-binding protein [K01995]
* SPO3706: branched-chain amino acid ABC transporter, ATP-binding protein [K01995]
* SPOA0100: branched-chain amino acid ABC transporter, ATP-binding protein [K01995]
* livG (SPOA0297): branched-chain amino acid ABC transporter, ATP-binding protein [K01995]
* SPO0822: branched-chain amino acid ABC transporter, ATP-binding protein [K01996]
* SPO1017: branched-chain amino acid ABC transporter, ATP-binding protein [K01996]
* livF-1 (SPO1831): branched-chain amino acid ABC transporter, ATP-binding protein [K01996]
* SPO1848: branched-chain amino acid ABC transporter, ATP-binding protein [K01996]
* SPO1937: branched-chain amino acid ABC transporter, ATP-binding protein [K01996]
* SPO2532: branched-chain amino acid ABC transporter, ATP-binding protein [K01996]
* SPO3290: branched-chain amino acid ABC transporter, ATP-binding protein [K01996]
* SPO3707: branched-chain amino acid ABC transporter, ATP-binding protein [K01996]
* SPOA0099: branched-chain amino acid ABC transporter, ATP-binding protein [K01996]
* livF-2 (SPOA0296): branched-chain amino acid ABC transporter, ATP-binding protein [K01996]
* SPO1490: regulatory protein, putative [K11959]
* SPO1710: branched-chain amino acid ABC transporter, periplasmic substrate-binding protein [K11959]
* SPO1491: branched-chain amino acid ABC transporter, permease protein [K11960]
* SPO1709: branched-chain amino acid ABC transporter, permease protein [K11960]
* SPO1492: branched-chain amino acid ABC transporter, permease/ATP-binding protein [K11961]
* SPO1708: branched-chain amino acid ABC transporter, permease protein [K11961]
* SPO1707a: branched-chain amino acid ABC transporter, ATP-binding protein, putative [K11962]
* SPO1493: branched-chain amino acid ABC transporter, ATP-binding protein [K11963]
* SPO1707: branched-chain amino acid ABC transporter, ATP-binding protein [K11963]
* yejA (SPO3537): oligopeptide/dipeptide uptake family ABC transporter, periplasmic substrate-binding protein [K13893]
* yejB (SPO3536): oligopeptide/dipeptide uptake family ABC transporter, permease protein [K13894]
* yejE (SPO3535): oligopeptide/dipeptide uptake family ABC transporter, permease protein [K13895]
* yejF (SPO3534): oligopeptide/dipeptide uptake family ABC transporter, ATP-binding protein [K13896]
* znuA (SPO0987): zinc ABC transporter, periplasmic zinc-binding protein [K09815]
* znuB (SPO0984): zinc ABC transporter, permease protein [K09816]
* znuC (SPO0985): zinc ABC transporter, ATP-binding protein [K09817; EC 7.2.2.20]
* sitA (SPO3366): Manganese ABC transporter, periplasmic protein [K11707]
* sitC (SPO3364): Manganese ABC transporter, permease protein [K11708]
* sitD (SPO3363): Manganese ABC transporter, permease protein [K11709]
* sitB (SPO3365): Manganese ABC transporter, ATP-binding protein [K11710; EC 7.2.2.5]
* SPO2302: bioY family protein [K03523]
* SPO3339: bioY family protein [K03523]
* kpsE (SPO0948): capsular polysaccharide export inner-membrane protein, BexC/CtrB/KpsE family [K10107]
* kpsT (SPO0949): capsular polysaccharide export ATP-binding protein [K09689; EC 7.6.2.12]
* lolE (SPO1123): lipoprotein releasing system transmembrane protein LolE [K09808]
* lolD (SPO1124): lipoprotein releasing system ATP-binding protein [K09810; EC 7.6.2.-]
* ccmC (SPO2315): heme exporter protein CcmC [K02195]
* ccmB (SPO2316): heme exporter protein CcmB [K02194]
* ccmA (SPO2317): heme exporter protein CcmA [K02193; EC 7.6.2.5]
* SPO3780: membrane protein, putative [K07091]
* SPO2454: permease, YjgP/YjgQ family [K11720]
* SPO0079: ABC transporter, ATP-binding protein [K06861; EC 7.5.2.5]
* nosY (SPOA0053): nitrous oxide maturation protein NosY [K19341]
* nosF (SPOA0052): ABC transporter, ATP-binding protein NosF [K19340]
* SPO0338: cell division permease protein FtsX, putative [K09811]
* ftsE (SPO0337): cell division ATP-binding protein FtsE [K09812]
* SPO3030: efflux ABC transporter, transmembrane ATP-binding protein [K11085; EC 7.5.2.6]
* SPO2335: ABC transporter, ATP-binding/permease protein [K24821]
* SPO0027: ABC transporter, transmembrane ATP-binding protein [K18893]
* SPO1995: ABC transporter, ATP-binding/permease protein [K12536]
* SPO3728: type I secretion system ATPase [K12536]
